Pathway: Terpenoid backbone biosynthesis - Aeromicrobium wangtongii
KEGG pathway awn00900
Organism: Aeromicrobium wangtongii (Prokaryotes > Bacteria > Actinomycetota > Aeromicrobium)
The steps and any description are KEGG's general ones. This genome's genes are matched to them by orthology.
Class: Metabolism > Metabolism of terpenoids and polyketides

Terpenoids, also known as isoprenoids, are a large class of natural products consisting of isoprene (C5) units. There are two biosynthetic pathways, the mevalonate pathway and the non-mevalonate pathway or the MEP/DOXP pathway, for the terpenoid building blocks: isopentenyl diphosphate (IPP) and dimethylallyl diphosphate (DMAPP). The action of prenyltransferases then generates higher-order building blocks: geranyl diphosphate (GPP), farsenyl diphosphate (FPP), and geranylgeranyl diphosphate (GGPP), which are the precursors of monoterpenoids (C10), sesquiterpenoids (C15), and diterpenoids (C20), respectively. Condensation of these building blocks gives rise to the precursors of sterols (C30) and carotenoids (C40). The MEP/DOXP pathway is absent in higher animals and fungi, but in green plants the MEP/DOXP and mevalonate pathways co-exist in separate cellular compartments. The MEP/DOXP pathway, operating in the plastids, is responsible for the formation of essential oil monoterpenes and linalyl acetate, some sesquiterpenes, diterpenes, and carotenoids and phytol. The mevalonate pathway, operating in the cytosol, gives rise to triterpenes, sterols, and most sesquiterpenes.

## C10-C20 isoprenoid biosynthesis, bacteria (module M00364, complete in this genome)
1. Dimethylallyl diphosphate + Isopentenyl diphosphate => Geranyl diphosphate. Dimethylallyl diphosphate + Isopentenyl diphosphate <=> Diphosphate + Geranyl diphosphate (R01658, EC 2.5.1.1). Catalysed by geranylgeranyl diphosphate synthase, type I: NQV15_02655, NQV15_06865.
2. Geranyl diphosphate + Isopentenyl diphosphate => trans,trans-Farnesyl diphosphate. Geranyl diphosphate + Isopentenyl diphosphate <=> Diphosphate + trans,trans-Farnesyl diphosphate (R02003, EC 2.5.1.10). Catalysed by geranylgeranyl diphosphate synthase, type I: NQV15_02655, NQV15_06865.
3. trans,trans-Farnesyl diphosphate + Isopentenyl diphosphate => Geranylgeranyl diphosphate. trans,trans-Farnesyl diphosphate + Isopentenyl diphosphate <=> Diphosphate + Geranylgeranyl diphosphate (R02061, EC 2.5.1.29). Catalysed by geranylgeranyl diphosphate synthase, type I: NQV15_02655, NQV15_06865.

## C5 isoprenoid biosynthesis, non-mevalonate pathway (module M00096, partly present)
1. D-Glyceraldehyde 3-phosphate + Pyruvate <=> 1-Deoxy-D-xylulose 5-phosphate. Pyruvate + D-Glyceraldehyde 3-phosphate <=> 1-Deoxy-D-xylulose 5-phosphate + CO2 (R05636, EC 2.2.1.7). Catalysed by 1-deoxy-D-xylulose-5-phosphate synthase: dxs (NQV15_08275).
2. 1-Deoxy-D-xylulose 5-phosphate => 2-C-Methyl-D-erythritol 4-phosphate. 2-C-Methyl-D-erythritol 4-phosphate + NADP+ <=> 1-Deoxy-D-xylulose 5-phosphate + NADPH + H+ (R05688, EC 1.1.1.267). Catalysed by 1-deoxy-D-xylulose-5-phosphate reductoisomerase: dxr (NQV15_11505).
3. 2-C-Methyl-D-erythritol 4-phosphate => 4-(Cytidine 5'-diphospho)-2-C-methyl-D-erythritol. Reaction R05633. No gene is listed for this step.
4. 4-(Cytidine 5'-diphospho)-2-C-methyl-D-erythritol => 2-Phospho-4-(cytidine 5'-diphospho)-2-C-methyl-D-erythritol. 4-(Cytidine 5'-diphospho)-2-C-methyl-D-erythritol + ATP <=> 2-Phospho-4-(cytidine 5'-diphospho)-2-C-methyl-D-erythritol + ADP (R05634, EC 2.7.1.148). Catalysed by 4-diphosphocytidyl-2-C-methyl-D-erythritol kinase: NQV15_03330.
5. 2-Phospho-4-(cytidine 5'-diphospho)-2-C-methyl-D-erythritol => 2-C-Methyl-D-erythritol 2,4-cyclodiphosphate. 2-Phospho-4-(cytidine 5'-diphospho)-2-C-methyl-D-erythritol <=> 2-C-Methyl-D-erythritol 2,4-cyclodiphosphate + CMP (R05637, EC 4.6.1.12). Catalysed by 2-C-methyl-D-erythritol 2,4-cyclodiphosphate synthase: ispF (NQV15_02515).
6. 2-C-Methyl-D-erythritol 2,4-cyclodiphosphate => 1-Hydroxy-2-methyl-2-butenyl 4-diphosphate. 2-C-Methyl-D-erythritol 2,4-cyclodiphosphate + 2 Reduced ferredoxin <=> 1-Hydroxy-2-methyl-2-butenyl 4-diphosphate + H2O + 2 Oxidized ferredoxin (R08689, EC 1.17.7.1). Catalysed by (E)-4-hydroxy-3-methylbut-2-enyl-diphosphate synthase: ispG (NQV15_11495). Alternatively: 1-Hydroxy-2-methyl-2-butenyl 4-diphosphate + H2O + Oxidized flavodoxin <=> 2-C-Methyl-D-erythritol 2,4-cyclodiphosphate + Reduced flavodoxin (R10859, EC 1.17.7.3). Catalysed by (E)-4-hydroxy-3-methylbut-2-enyl-diphosphate synthase: ispG.
7. 1-Hydroxy-2-methyl-2-butenyl 4-diphosphate => Isopentenyl diphosphate. 1-Hydroxy-2-methyl-2-butenyl 4-diphosphate + 2 Reduced ferredoxin + 2 H+ <=> Isopentenyl diphosphate + 2 Oxidized ferredoxin + H2O (R05884, EC 1.17.7.4). Catalysed by 4-hydroxy-3-methylbut-2-en-1-yl diphosphate reductase: NQV15_04145.
8. Isopentenyl diphosphate <=> Dimethylallyl diphosphate (R01123, EC 5.3.3.2). Catalysed by isopentenyl-diphosphate Delta-isomerase: idi (NQV15_02600).

## Further reactions
- Acetyl-CoA <=> Acetoacetyl-CoA. 2 Acetyl-CoA <=> CoA + Acetoacetyl-CoA (R00238, EC 2.3.1.9). Catalysed by acetyl-CoA C-acetyltransferase: NQV15_05180, NQV15_08300, NQV15_13015, NQV15_16220, NQV15_16770, NQV15_16855, NQV15_16860, NQV15_17165, NQV15_17695.
- Geranyl diphosphate + Isopentenyl diphosphate => 2-cis,6-trans-Farnesyl diphosphate. Geranyl diphosphate + Isopentenyl diphosphate <=> 2-cis,6-trans-Farnesyl diphosphate + Diphosphate (R08528, EC 2.5.1.68). Catalysed by short-chain Z-isoprenyl diphosphate synthase: NQV15_04040.
- 1-Hydroxy-2-methyl-2-butenyl 4-diphosphate => Dimethylallyl diphosphate. Dimethylallyl diphosphate + 2 Oxidized ferredoxin + H2O <=> 1-Hydroxy-2-methyl-2-butenyl 4-diphosphate + 2 Reduced ferredoxin + 2 H+ (R08210, EC 1.17.7.4). Catalysed by 4-hydroxy-3-methylbut-2-en-1-yl diphosphate reductase: NQV15_04145.
- trans,trans-Farnesyl diphosphate => di-trans,poly-cis-Undecaprenyl diphosphate. trans,trans-Farnesyl diphosphate + 8 Isopentenyl diphosphate <=> di-trans,poly-cis-Undecaprenyl diphosphate + 8 Diphosphate (R06447, EC 2.5.1.31). Catalysed by undecaprenyl diphosphate synthase: NQV15_05925.

## Compounds on the reference map, across all species
Pyruvate; Acetyl-CoA; D-Glyceraldehyde 3-phosphate; Isopentenyl diphosphate; Dimethylallyl diphosphate; Acetoacetyl-CoA; Geranyl diphosphate; Geranylgeranyl diphosphate; (S)-3-Hydroxy-3-methylglutaryl-CoA; (R)-Mevalonate; trans,trans-Farnesyl diphosphate; (R)-5-Phosphomevalonate; (2E,6E)-Farnesol; (R)-5-Diphosphomevalonate; all-trans-Hexaprenyl diphosphate; cis-1,4-Polyisoprene; 2-trans,6-trans-Farnesal; all-trans-Nonaprenyl diphosphate; all-trans-Octaprenyl diphosphate; all-trans-Heptaprenyl diphosphate; Protein C-terminal S-farnesyl-L-cysteine; di-trans,poly-cis-Undecaprenyl diphosphate; Protein C-terminal S-farnesyl-L-cysteine methyl ester; Phytyl diphosphate; ditrans,polycis-Polyprenyl diphosphate; Polyprenol; 2-C-Methyl-D-erythritol 4-phosphate; 4-(Cytidine 5'-diphospho)-2-C-methyl-D-erythritol; 2-Phospho-4-(cytidine 5'-diphospho)-2-C-methyl-D-erythritol; 1-Deoxy-D-xylulose 5-phosphate; 2-C-Methyl-D-erythritol 2,4-cyclodiphosphate; 1-Hydroxy-2-methyl-2-butenyl 4-diphosphate; Isoprene; 2-cis,6-trans-Farnesyl diphosphate; all-trans-Decaprenyl diphosphate; trans,octacis-Decaprenyl diphosphate; Farnesylcysteine; 2-cis,6-cis-Farnesyl diphosphate; tritrans,heptacis-Undecaprenyl diphosphate; trans,polycis-Polyprenyl diphosphate; S-Farnesyl protein; trans,trans-Farnesyl phosphate; Isopentenyl phosphate; (R)-Mevalonate 3-phosphate; (R)-Mevalonate 3,5-bisphosphate; trans-Anhydromevalonate 5-phosphate

## Modules complete in this genome
- C10-C20 isoprenoid biosynthesis, bacteria (M00364)
- C10-C20 isoprenoid biosynthesis, archaea (M00365)

## Related pathways
- Glycolysis / Gluconeogenesis; Ubiquinone and other terpenoid-quinone biosynthesis; Cysteine and methionine metabolism; Carotenoid biosynthesis
